Carotenoid biosynthesis in Planktothrix mougeotii
Subsystem of Planktothrix_mougeotii_NIVA-CYA_405_net_KBase_model (jackmeersman/ComputationalBiologyResearch), a genome-scale metabolic model of Planktothrix mougeotii. It holds 5 reactions and 3 genes.
The model file names no subsystems; reactions are grouped by the subsystem or pathway that their identifiers have in BiGG, VMH, KEGG or MetaCyc, so a group may be only a fragment of its pathway.

- 2 Geranylgeranyl diphosphate → PPi + H+ + Prephytoene diphosphate in the cytosol_0. Geranylgeranyl diphosphate geranylgeranyl diphosphate geranylgeranyltransferase (EC 2.5.1.32, 2.5.1.99), encoded by kb|g.215939.CDS.1751.
- Prephytoene diphosphate → PPi + H+ + 15-cis-Phytoene in the cytosol_0. prephytoene diphosphate geranylgeranyl diphosphate geranylgeranyltransferase (EC 2.5.1.32), encoded by kb|g.215939.CDS.1751.
- Prephytoene diphosphate → PPi + H+ + Phytoene in the cytosol_0. prephytoene diphosphate geranylgeranyl diphosphate geranylgeranyltransferase (EC 2.5.1.32), encoded by kb|g.215939.CDS.1751.
- Violaxanthin ⇌ Neoxanthin in the cytosol_0. violaxanthin-neoxanthin isomerase (epoxide-opening) (EC 5.3.99.9), encoded by kb|g.215939.CDS.799 or kb|g.215939.CDS.3752.
- 9'-cis-Neoxanthin ⇌ 9-cis-Violaxanthin in the cytosol_0. violaxanthin neoxanthin isomerase epoxide opening (EC 5.3.99.9), encoded by kb|g.215939.CDS.799 or kb|g.215939.CDS.3752.